formate oxidation to CO2

Organism: Zea mays Ms71
Source: MaizeGDB_E2P2_Ms71 E2P2 pathway table (computationally predicted pathway/genome database)

Identifier: PWY-1881
Pathway class: C1 Compound Utilization and Assimilation; Chemoautotrophic Energy Metabolism
Evidence in the reference record: computational

Reactions in order:
1. formate + NAD+ => CO2 + NADH (EC 1.17.1.9; 1.2.1.2-RXN)
   enzyme: formate dehydrogenase, encoded by Zm00035ab055580, Zm00035ab396440, Zm00035ab399970, Zm00035ab434780

Genes (4): Zm00035ab055580, Zm00035ab396440, Zm00035ab399970, Zm00035ab434780
